# Vesicle trafficking > multi-pathway trafficking regulation > clathrin coated vesicle (CCV) machinery > AP-3 cargo adaptor complex > large subunit beta (AP3B)

Organism: Solanum lycopersicum
Source: MapMan bin assignment (MapMan store resource 539)

Genes assigned to this bin (1):
- LOC101259755 (AP3-complex subunit beta-A)

Identifier: 22.5.1.4.2
Parent bin: Vesicle trafficking > multi-pathway trafficking regulation > clathrin coated vesicle (CCV) machinery > AP-3 cargo adaptor complex
